Lactococcus lactis 17M1
=======================

Carbohydrate-active enzymes of this genome, by CAZy family (locus or protein name [GenBank protein]).
Taxonomy ID: 1358
Lineage: cellular organisms; Bacteria; Bacillati; Bacillota; Bacilli; Lactobacillales; Streptococcaceae; Lactococcus
Glycoside Hydrolases (GH) in 36 proteins; GlycosylTransferases (GT) in 22 proteins; Carbohydrate Esterases (CE) in 3 proteins; Auxiliary Activitys (AA) in 1 proteins; Carbohydrate-Binding Modules (CBM) in 8 proteins

GH1
  MK801_10725 [UTG79150.1]
  MK801_03455 [UTG79944.1]
  MK801_09380 [UTG80474.1]
  MK801_07510 [UTG78574.1]
  MK801_04695 [UTG80179.1]
  MK801_04845 [UTG80208.1]
GH3
  MK801_09195 [UTG78866.1]
GH13
  MK801_03415 [UTG79936.1]
  MK801_03405 [UTG80435.1]
  MK801_05725 [UTG80369.1]
  MK801_03420 [UTG79937.1]
GH18+CBM5
  MK801_01735 [UTG79623.1]
GH23
  MK801_08680 [UTG78790.1]
GH25
  MK801_04155 [UTG80077.1]
  MK801_10520 [UTG79111.1]
  MK801_06265 [UTG78339.1]
  MK801_05065 [UTG80246.1]
GH32
  MK801_08280 [UTG78720.1]
GH43+CBM91
  MK801_04655 [UTG80173.1]
GH53
  MK801_11770 [UTG80538.1]
  MK801_11765 (fragment) [UTG80537.1]
GH53+GH53
  MK801_11960 [UTG80513.1]
GH65
  MK801_09315 [UTG78888.1]
  MK801_03425 [UTG79938.1]
GH73
  MK801_05135 [UTG80258.1]
  MK801_01920 [UTG79649.1]
GH73+CBM50+CBM50+CBM50
  MK801_10175 [UTG79048.1]
  MK801_09125 [UTG78852.1]
GH77
  MK801_08150 [UTG78699.1]
GH92
  MK801_04675 (fragment) [UTG80177.1]
GH170
  MK801_06315 [UTG78349.1]
  MK801_10745 [UTG79154.1]
GHnc
  MK801_04125 [UTG80071.1]
GT2
  MK801_06710 [UTG78422.1]
  MK801_10570 [UTG79121.1]
  MK801_08320 [UTG78727.1]
  MK801_07230 [UTG78521.1]
  MK801_05645 [UTG80353.1]
  MK801_10580 [UTG79123.1]
  MK801_11115 [UTG79222.1]
  MK801_10600 [UTG79127.1]
  MK801_10555 [UTG79118.1]
GT4
  MK801_00710 [UTG79426.1]
  MK801_10605 [UTG79128.1]
  MK801_04870 (Asp1) [UTG80212.1]
  MK801_04865 (Asp1) [UTG80211.1]
  MK801_00705 [UTG79425.1]
GT5
  MK801_08135 (GlgA) [UTG80458.1]
GT28
  MK801_04245 (MurG) [UTG80095.1]
GT35
  MK801_08130 [UTG78696.1]
GT51
  MK801_00850 [UTG79451.1]
  MK801_09115 [UTG80472.1]
  MK801_09545 [UTG78931.1]
GT113
  MK801_10545 [UTG79116.1]
GTnc
  MK801_10560 [UTG79119.1]
CE4
  MK801_08315 [UTG78726.1]
  MK801_10105 [UTG79036.1]
CE9
  MK801_05275 (NagA) [UTG80284.1]
AA10
  MK801_01730 [UTG79622.1]
CBM32
  MK801_04685 [UTG80442.1]
CBM34+GH13
  MK801_03400 [UTG79934.1]
  MK801_08125 [UTG78695.1]
CBM48+GH13
  MK801_10895 [UTG79182.1]